Lipoprotein biosynthesis (diacylglyceryl transfer) in Lactonifactor longoviformis DSM 17459

Class: Protein modification. Proteins placed by automatic annotation (unreviewed entries).

Member: phosphatidylglycerol--prolipoprotein diacylglyceryl transferase (EC 2.5.1.145). Genes: lgt (SAMN02745158_00337, A0A1M4SZ31)
  L-cysteinyl-[prolipoprotein] + a 1,2-diacyl-sn-glycero-3-phospho-(1'-sn-glycerol) = an S-1,2-diacyl-sn-glyceryl-L-cysteinyl-[prolipoprotein] + sn-glycerol 1-phosphate + H(+) [RHEA:56712]
